Fatty acid biosynthesis in Eutypa lata UCREL1

Class: Lipid metabolism. Proteins placed by automatic annotation (unreviewed entries).

Member: very-long-chain (3R)-3-hydroxyacyl-CoA dehydratase (EC 4.2.1.134). Genes: UCREL1_11623 (M7SB84)
  a very-long-chain (3R)-3-hydroxyacyl-CoA = a very-long-chain (2E)-enoyl-CoA + H2O [RHEA:45812]
Member: very-long-chain 3-oxoacyl-CoA reductase (EC 1.1.1.330). Genes: UCREL1_8194 (M7TDS6)
  a very-long-chain (3R)-3-hydroxyacyl-CoA + NADP(+) = a very-long-chain 3-oxoacyl-CoA + NADPH + H(+) [RHEA:48680]
